Organism: Glycine max
Source: MapMan bin assignment (MapMan store resource 533)

Regulatory protein (2):
LOC100791982, LOC100808809

MapMan bin: RNA biosynthesis > RNA polymerase II-dependent transcription > upstream transcription pausing
Identifier: 15.3.7
Parent bin: RNA biosynthesis > RNA polymerase II-dependent transcription
Child terms with annotated genes: RNA biosynthesis > RNA polymerase II-dependent transcription > upstream transcription pausing > regulatory protein (BDR) (2)
